[NiFe] hydrogenase maturation in endosymbiont of Ridgeia piscesae

Class: Protein modification. Proteins placed by automatic annotation (unreviewed entries).

Member. Genes: Ga0074115_1258 (A0A0T5YZQ9)
  C-terminal L-cysteinyl-[HypE protein] + carbamoyl phosphate + ATP + H2O = C-terminal S-carboxamide-L-cysteinyl-[HypE protein] + AMP + phosphate + diphosphate + H(+) [RHEA:55636]
